# Zbtb25
Organism: Mus musculus (translated from human by orthology)
Evidence: text mining, prediction, high-throughput screens or automatic expansion of pathway diagrams; not curated as such by hand
Identifier: G3UW50

Text-mined or predicted regulation:
1. Transcription factors without a cited paper, each regulates transcription of Zbtb25: Cebpa, E2f4, Egr1, Ets1, Gata3, Mitf, Stat1, Tfap2c [PAZAR, DoRothEA confidence D]; E2f1, Nfkb1 [ENCODE-proximal]; Hmgn3, Rara, Zbtb11, Zfx [ReMap, DoRothEA confidence D]; Zbtb33 [HOCOMOCO, JASPAR, ReMap, DoRothEA confidence C]